Organism: Homo sapiens

Components:
1. OR6C70 (Olfactory receptor 6C70, UniProt A6NIJ9)
2. APOL1 (Apolipoprotein L1, UniProt O14791)
3. KLK10 (Kallikrein-10, UniProt O43240)
4. PGLYRP1 (Peptidoglycan recognition protein 1, UniProt O75594)
5. DYSF (Dysferlin, UniProt O75923)
6. HP (Haptoglobin, UniProt P00738)
7. HPR (Haptoglobin-related protein, UniProt P00739)
8. SERPINA3 (Alpha-1-antichymotrypsin, UniProt P01011)
9. C3 (Complement C3, UniProt P01024)
10. C5 (Complement C5, UniProt P01031)
11. APOA1 (Apolipoprotein A-I, UniProt P02647)
12. APOC1 (Apolipoprotein C-I, UniProt P02654)
13. FGA (Fibrinogen alpha chain, UniProt P02671)
14. FGG (Fibrinogen gamma chain, UniProt P02679)
15. GC (Vitamin D-binding protein, UniProt P02774)
16. TF (Serotransferrin, UniProt P02787)
17. SERPIND1 (Heparin cofactor 2, UniProt P05546)
18. PTPRC (Receptor-type tyrosine-protein phosphatase C, UniProt P08575)
19. C4B (Complement C4-B, UniProt P0C0L5)
20. NCF2 (Neutrophil cytosol factor 2, UniProt P19878)
21. PADI2 (Protein-arginine deiminase type-2, UniProt Q9Y2J8)

hu.MAP: huMAP3_08224.1
Evidence: machine learning method evidence used in automatic assertion (ECO:0008004)

Complex: Predicted complex APOA1-APOC1-APOL1-C3 and others
Complex Portal accession: CPX-13907